KBase model GCF_000196235.1: Reactions with no subsystem (part 2 of 2)
Organism: Arthrobacter sp. FB24
202 reactions and 226 genes.

reaction | equation | compartment | EC | gene rule | PMID
rxn05377_c0: 12-methyl-3-hydroxy-tetra-decanoyl-ACP hydro-lyase | 12-methyl-3-hydroxy-tetra-decanoyl-ACP -> H2O + 12-methyl-trans-tetra-dec-2-enoyl-ACP | cytosol | 4.2.1.0 | - | -
rxn05378_c0: 12-methyl-trans-tetra-dec-2-enoyl-ACP:NADP+ oxidoreductase (A-specific) | NADPH + H+ + 12-methyl-trans-tetra-dec-2-enoyl-ACP -> NADP + 12-methyl-tetra-decanoyl-ACP | cytosol | 1.3.1.0 | ARTH_RS10725 | -
rxn05379_c0: 12-methyl-tetra-decanoyl-ACP:malonyl-[acyl-carrier-protein] C-acyltransferase (decarboxylating) | Malonyl-acyl-carrierprotein- + 12-methyl-tetra-decanoyl-ACP -> CO2 + ACP + 14-methyl-3-oxo-hexa-decanoyl-ACP | cytosol | 2.3.1.0 | ARTH_RS15005 and ARTH_RS01555 and ARTH_RS12520 and ARTH_RS12510 | -
rxn05380_c0: 14-methyl-3-oxo-hexa-decanoyl-ACP:NADP+ oxidoreductase | NADPH + H+ + 14-methyl-3-oxo-hexa-decanoyl-ACP <-> NADP + 14-methyl-3-hydroxy-hexa-decanoyl-ACP | cytosol | 1.1.1.0 | ARTH_RS10710 and ARTH_RS09240 and ARTH_RS15530 and ARTH_RS05460 and ARTH_RS10100 and ARTH_RS10840 and ARTH_RS01895 and ARTH_RS04320 and ARTH_RS08765 and ARTH_RS05275 and ARTH_RS19370 and ARTH_RS09095 and ARTH_RS20065 and ARTH_RS04535 | -
rxn05381_c0: 14-methyl-3-hydroxy-hexa-decanoyl-ACP hydro-lyase | 14-methyl-3-hydroxy-hexa-decanoyl-ACP -> H2O + 14-methyl-trans-hexa-dec-2-enoyl-ACP | cytosol | 4.2.1.0 | - | -
rxn05382_c0: 14-methyl-trans-hexa-dec-2-enoyl-ACP:NADP+ oxidoreductase (A-specific) | NADPH + H+ + 14-methyl-trans-hexa-dec-2-enoyl-ACP -> NADP + 14-methyl-hexa-decanoyl-ACP | cytosol | 1.3.1.0 | ARTH_RS10725 | -
rxn10311_c0: anteisoheptadecanoyl-lipoteichoic acid synthesis (n=24), linked, N-acetylglucosamine substituted | 24 UDP-N-acetylglucosamine + Anteisoheptadecanoyllipoteichoic acid (n=24), linked, unsubstituted <-> 24 UDP + Anteisoheptadecanoyllipoteichoic acid (n=24), linked, N-acetyl-D-glucosamine | cytosol | 2.7.8.- | ARTH_RS13275 | -
rxn00973_c0: citrate hydroxymutase | Citrate <-> Isocitrate | cytosol | 4.2.1.3 | ARTH_RS08345 | -
rxn02632_c0: (S,S)-Butane-2,3-diol:NAD+ oxidoreductase | NAD + (S,S)-2,3-Butanediol <-> NADH + H+ + (S)-Acetoin | cytosol | - | ARTH_RS04500 | -
rxn13783_c0: DNA replication | -> DNA replication | cytosol | - | ARTH_RS10270 and ARTH_RS11410 and ARTH_RS20900 and ARTH_RS17010 and ARTH_RS11345 and ARTH_RS22815 and ARTH_RS02835 and ARTH_RS00040 and ARTH_RS07790 and ARTH_RS08220 and ARTH_RS08035 and ARTH_RS17370 and ARTH_RS07785 and ARTH_RS06780 and ARTH_RS06580 and ARTH_RS12650 and ARTH_RS00015 and ARTH_RS08260 and ARTH_RS23270 and ARTH_RS03665 and ARTH_RS04180 and ARTH_RS00020 and ARTH_RS11725 and ARTH_RS16280 | -
rxn12008_c0: rxn12008 | Isopentenyldiphosphate + all-trans-Heptaprenyl diphosphate -> PPi + H+ + Farnesylfarnesylgeraniol | cytosol | 2.5.1.- | ARTH_RS15905 | -
rxn05028_c0: (E)-octaprenyl-diphosphate:isopentenyl-diphosphate octaprenyltranstransferase | Isopentenyldiphosphate + Farnesylfarnesylgeraniol -> PPi + H+ + Solanesyl diphosphate | cytosol | 2.5.1.-, 2.5.1.84, 2.5.1.85 | ARTH_RS15905 | -
rxn12637_c0: aminopeptidase | H2O + gly-asp-L <-> Glycine + L-Aspartate | cytosol | 3.4.13.18 | (ARTH_RS08075 and ARTH_RS14980 and ARTH_RS04450) or ARTH_RS08190 or (ARTH_RS10760 and ARTH_RS12205) | -
rxn12846_c0: Gly-Phe aminopeptidase | H2O + Gly-Phe <-> Glycine + L-Phenylalanine | cytosol | 3.4.11.2 | (ARTH_RS08075 and ARTH_RS14980 and ARTH_RS04450) or ARTH_RS08190 or (ARTH_RS10760 and ARTH_RS12205) | -
rxn12641_c0: aminopeptidase | H2O + L-alanylglycine <-> Glycine + L-Alanine | cytosol | 3.4.13.18 | (ARTH_RS14980 and ARTH_RS08075 and ARTH_RS04450) or ARTH_RS08190 or (ARTH_RS10760 and ARTH_RS12205) | -
rxn12847_c0: Gly-Try aminopeptidase | H2O + Gly-Tyr <-> Glycine + L-Tyrosine | cytosol | 3.4.11.2 | (ARTH_RS14980 and ARTH_RS08075 and ARTH_RS04450) or ARTH_RS08190 or (ARTH_RS10760 and ARTH_RS12205) | -
rxn12646_c0: aminopeptidase | H2O + Gly-Gln <-> Glycine + L-Glutamine | cytosol | 3.4.13.18 | (ARTH_RS14980 and ARTH_RS08075 and ARTH_RS04450) or ARTH_RS08190 or (ARTH_RS10760 and ARTH_RS12205) | -
rxn12844_c0: Gly-Cys aminopeptidase | H2O + Gly-Cys <-> Glycine + L-Cysteine | cytosol | 3.4.11.2 | (ARTH_RS14980 and ARTH_RS08075 and ARTH_RS04450) or ARTH_RS08190 or (ARTH_RS10760 and ARTH_RS12205) | -
rxn12634_c0: methionyl aminopeptidase | H2O + gly-glu-L <-> L-Glutamate + Glycine | cytosol | - | (ARTH_RS14980 and ARTH_RS08075 and ARTH_RS04450) or ARTH_RS08190 or (ARTH_RS10760 and ARTH_RS12205) | -
rxn01210_c0: 10-Formyltetrahydrofolate:L-glutamate ligase (ADP-forming) | ATP + L-Glutamate + 10-Formyltetrahydrofolate -> ADP + Phosphate + H+ + 10-Formyl-THF-L-glutamate | cytosol | 6.3.2.12, 6.3.2.17 | ARTH_RS12130 | -
rxn12640_c0: methionyl aminopeptidase | H2O + ala-L-glu-L <-> L-Glutamate + L-Alanine | cytosol | - | (ARTH_RS08075 and ARTH_RS14980 and ARTH_RS04450) or ARTH_RS08190 or (ARTH_RS10760 and ARTH_RS12205) | -
rxn02339_c0: 4-Hydroxy-L-glutamate:2-oxoglutarate aminotransferase | 2-Oxoglutarate + 4-Hydroxy-L-glutamate <-> L-Glutamate + 4-Hydroxy-2-oxoglutarate | cytosol | 2.6.1.23 | ARTH_RS12455 and ARTH_RS03170 and ARTH_RS19225 and ARTH_RS07225 and ARTH_RS15225 and ARTH_RS14410 and ARTH_RS19185 and ARTH_RS12710 and ARTH_RS16035 | -
rxn02792_c0: gamma-glutamyltranspeptidase family protein | L-Glutamate + H+ + L-3-Cyanoalanine -> H2O + CO2 + gamma-Glutamyl-3-aminopropiononitrile | cytosol | 2.3.2.2 | ARTH_RS10155 and ARTH_RS04580 | -
rxn12644_c0: methionyl aminopeptidase | H2O + ala-L-Thr-L <-> L-Alanine + L-Threonine | cytosol | - | (ARTH_RS14980 and ARTH_RS08075 and ARTH_RS04450) or ARTH_RS08190 or (ARTH_RS10760 and ARTH_RS12205) | -
rxn12639_c0: aminopeptidase | H2O + Ala-Gln <-> L-Alanine + L-Glutamine | cytosol | 3.4.13.18 | (ARTH_RS14980 and ARTH_RS08075 and ARTH_RS04450) or ARTH_RS08190 or (ARTH_RS10760 and ARTH_RS12205) | -
rxn12633_c0: aminopeptidase | H2O + ala-L-asp-L <-> L-Alanine + L-Aspartate | cytosol | 3.4.13.18 | (ARTH_RS08075 and ARTH_RS14980 and ARTH_RS04450) or ARTH_RS08190 or (ARTH_RS10760 and ARTH_RS12205) | -
rxn12642_c0: aminopeptidase | H2O + Ala-His <-> L-Alanine + L-Histidine | cytosol | 3.4.13.18 | (ARTH_RS14980 and ARTH_RS08075 and ARTH_RS04450) or ARTH_RS08190 or (ARTH_RS10760 and ARTH_RS12205) | -
rxn12636_c0: methionyl aminopeptidase | H2O + H+ + met-L-ala-L <-> L-Alanine + L-Methionine | cytosol | - | (ARTH_RS14980 and ARTH_RS08075 and ARTH_RS04450) or ARTH_RS08190 or (ARTH_RS10760 and ARTH_RS12205) | -
rxn12635_c0: aminopeptidase | H2O + Gly-Met <-> Glycine + L-Methionine | cytosol | 3.4.13.18 | (ARTH_RS08075 and ARTH_RS14980 and ARTH_RS04450) or ARTH_RS08190 or (ARTH_RS10760 and ARTH_RS12205) | -
rxn12845_c0: Gly-Leu aminopeptidase | H2O + Gly-Leu <-> Glycine + L-Leucine | cytosol | 3.4.11.2 | (ARTH_RS08075 and ARTH_RS14980 and ARTH_RS04450) or ARTH_RS08190 or (ARTH_RS10760 and ARTH_RS12205) | -
rxn12645_c0: methionyl aminopeptidase | H2O + gly-asn-L <-> Glycine + L-Asparagine | cytosol | - | (ARTH_RS08075 and ARTH_RS14980 and ARTH_RS04450) or ARTH_RS08190 or (ARTH_RS10760 and ARTH_RS12205) | -
rxn05432_c0: 14-methyl-trans-pentadec-2-enoyl-ACP:NADP+ oxidoreductase (A-specific) | NADPH + H+ + 14-methyl-trans-pentadec-2-enoyl-ACP -> NADP + 14-methyl-pentadecanoyl-ACP | cytosol | 1.3.1.0 | ARTH_RS10725 | -
rxn05424_c0: 10-methyl-trans-undec-2-enoyl-ACP:NADP+ oxidoreductase (A-specific) | NADPH + H+ + 10-methyl-trans-undec-2-enoyl-ACP -> NADP + 10-methyl-undecanoyl-ACP | cytosol | 1.3.1.0 | ARTH_RS10725 | -
rxn05425_c0: 10-methyl-undecanoyl-ACP:malonyl-[acyl-carrier-protein] C-acyltransferase (decarboxylating) | Malonyl-acyl-carrierprotein- + 10-methyl-undecanoyl-ACP -> CO2 + ACP + 12-methyl-3-oxo-tridecanoyl-ACP | cytosol | 2.3.1.0 | ARTH_RS15005 and ARTH_RS01555 and ARTH_RS12520 and ARTH_RS12510 | -
rxn05426_c0: 12-methyl-3-oxo-tridecanoyl-ACP:NADP+ oxidoreductase | NADPH + H+ + 12-methyl-3-oxo-tridecanoyl-ACP <-> NADP + 12-methyl-3-hydroxy-tridecanoyl-ACP | cytosol | 1.1.1.0 | ARTH_RS09240 and ARTH_RS10710 and ARTH_RS15530 and ARTH_RS05460 and ARTH_RS10100 and ARTH_RS04320 and ARTH_RS10840 and ARTH_RS01895 and ARTH_RS05275 and ARTH_RS08765 and ARTH_RS19370 and ARTH_RS09095 and ARTH_RS20065 and ARTH_RS04535 | -
rxn10060_c0: NAD kinase (dTTP) | NAD + TTP <-> NADP + H+ + dTDP | cytosol | 2.7.1.23 | ARTH_RS07710 | -
rxn10307_c0: palmitoyl-lipoteichoic acid synthesis (n=24), linked, N-acetylglucosamine substituted | 24 UDP-N-acetylglucosamine + Palmitoyllipoteichoic acid (n=24), linked, unsubstituted <-> 24 UDP + Palmitoyllipoteichoic acid (n=24), linked, N-acetyl-D-glucosamine | cytosol | 2.7.8.- | ARTH_RS13275 | -
rxn12638_c0: methionyl aminopeptidase | H2O + gly-pro-L -> Glycine + L-Proline | cytosol | - | (ARTH_RS14980 and ARTH_RS08075 and ARTH_RS04450) or ARTH_RS08190 or (ARTH_RS10760 and ARTH_RS12205) | -
rxn02268_c0: (S)-2-methylbutanoyl-CoA:oxygen 2,3-oxidoreductase | O2 + 2 2-Methylbutyryl-CoA -> 2 H2O + 2 Tiglyl-CoA | cytosol | 1.3.99.2 | ARTH_RS10945 or ARTH_RS20015 | -
rxn05248_c0: FACOAL150(anteiso) | ATP + CoA + fa4 -> PPi + AMP + fa4coa | cytosol | 6.2.1.3 | ARTH_RS10720 and ARTH_RS15580 and ARTH_RS10660 and ARTH_RS14990 and ARTH_RS04815 and ARTH_RS15745 and ARTH_RS19345 and ARTH_RS06105 and ARTH_RS18175 and ARTH_RS07865 | -
rxn05420_c0: 8-methyl-trans-non-2-enoyl-ACP:NADP+ oxidoreductase (A-specific) | NADPH + H+ + 8-methyl-trans-non-2-enoyl-ACP -> NADP + 8-methyl-nonanoyl-ACP | cytosol | 1.3.1.0 | ARTH_RS10725 | -
rxn05421_c0: 8-methyl-nonanoyl-ACP:malonyl-[acyl-carrier-protein] C-acyltransferase (decarboxylating) | Malonyl-acyl-carrierprotein- + 8-methyl-nonanoyl-ACP -> CO2 + ACP + 10-methyl-3-oxo-undecanoyl-ACP | cytosol | 2.3.1.0 | ARTH_RS15005 and ARTH_RS01555 and ARTH_RS12520 and ARTH_RS12510 | -
rxn05422_c0: 10-methyl-3-oxo-undecanoyl-ACP:NADP+ oxidoreductase | NADPH + H+ + 10-methyl-3-oxo-undecanoyl-ACP <-> NADP + 10-methyl-3-hydroxy-undecanoyl-ACP | cytosol | 1.1.1.0 | ARTH_RS10710 and ARTH_RS09240 and ARTH_RS15530 and ARTH_RS05460 and ARTH_RS10100 and ARTH_RS10840 and ARTH_RS01895 and ARTH_RS04320 and ARTH_RS08765 and ARTH_RS05275 and ARTH_RS19370 and ARTH_RS09095 and ARTH_RS20065 and ARTH_RS04535 | -
rxn05416_c0: 6-methyl-trans-hept-2-enoyl-ACP:NADP+ oxidoreductase (A-specific) | NADPH + H+ + 6-methyl-trans-hept-2-enoyl-ACP -> NADP + 6-methyl-heptanoyl-ACP | cytosol | 1.3.1.0 | ARTH_RS10725 | -
rxn05417_c0: 6-methyl-heptanoyl-ACP:malonyl-[acyl-carrier-protein] C-acyltransferase (decarboxylating) | Malonyl-acyl-carrierprotein- + 6-methyl-heptanoyl-ACP -> CO2 + ACP + 8-methyl-3-oxo-nonanoyl-ACP | cytosol | 2.3.1.0 | ARTH_RS15005 and ARTH_RS01555 and ARTH_RS12520 and ARTH_RS12510 | -
rxn05418_c0: 8-methyl-3-oxo-nonanoyl-ACP:NADP+ oxidoreductase | NADPH + H+ + 8-methyl-3-oxo-nonanoyl-ACP <-> NADP + 8-methyl-3-hydroxy-nonanoyl-ACP | cytosol | 1.1.1.0 | ARTH_RS10710 and ARTH_RS09240 and ARTH_RS15530 and ARTH_RS05460 and ARTH_RS10100 and ARTH_RS10840 and ARTH_RS01895 and ARTH_RS04320 and ARTH_RS08765 and ARTH_RS05275 and ARTH_RS19370 and ARTH_RS09095 and ARTH_RS20065 and ARTH_RS04535 | -
rxn10314_c0: anteisopentadecanoyl-lipoteichoic acid synthesis (n=24), linked, N-acetylglucosamine substituted | 24 UDP-N-acetylglucosamine + Anteisopentadecanoyllipoteichoic acid (n=24), linked, unsubstituted <-> 24 UDP + Anteisopentadecanoyllipoteichoic acid (n=24), linked, N-acetyl-D-glucosamine | cytosol | 2.7.8.- | ARTH_RS13275 | -
rxn05229_c0: NCAIR synthetase and NCAIR mutase | ATP + H2CO3 + AIR -> ADP + Phosphate + H+ + 5'-Phosphoribosyl-4-carboxy-5-aminoimidazole | cytosol | - | ARTH_RS06030 and ARTH_RS06025 | -
rxn06673_c0: Acetyl-CoA:carbon-dioxide ligase (ADP-forming) | Acetyl-CoA + Carboxybiotin-carboxyl-carrier protein -> Malonyl-CoA + Holo-[carboxylase] | cytosol | 6.4.1.2 | ARTH_RS10175 and ARTH_RS06495 | -
rxn09562_c0: guanylate kinase (GMP:dATP) | H+ + dATP + GMP <-> GDP + dADP | cytosol | - | ARTH_RS11430 | -
rxn01259_c0: Isomaltose 6-alpha-D-glucanohydrolase | H2O + Brachiose -> 2 D-Glucose | cytosol | 3.2.1.10 | ARTH_RS04665 | -
rxn00223_c0: D-glucose aldose-ketose-isomerase | D-Glucose <-> D-Fructose | cytosol | 5.3.1.5 | ARTH_RS12310 | -
rxn00547_c0: ATP:D-fructose 6-phosphotransferase | ATP + D-Fructose <-> ADP + H+ + D-fructose-6-phosphate | cytosol | 2.7.1.1, 2.7.1.4 | ARTH_RS00580 and ARTH_RS02180 and ARTH_RS00290 | -
rxn00559_c0: D-mannose-6-phosphate aldose-ketose-isomerase | D-mannose-6-phosphate <-> D-fructose-6-phosphate | cytosol | 5.3.1.8 | ARTH_RS06015 | -
rxn00558_c0: D-glucose-6-phosphate aldose-ketose-isomerase | D-glucose-6-phosphate <-> D-fructose-6-phosphate | cytosol | 5.3.1.9 | ARTH_RS10590 | -
rxn09978_c0: beta-glucosidase (methyl-alpha-D-glucoside) | H2O + alpha-Methyl-D-glucoside <-> D-Glucose + Methanol | cytosol | 3.2.1.21 | ARTH_RS09340 and ARTH_RS17470 and ARTH_RS15120 | -
rxn09979_c0: beta-glucosidase | H2O + beta-Methylglucoside <-> D-Glucose + Methanol | cytosol | 3.2.1.21 | ARTH_RS09340 and ARTH_RS17470 and ARTH_RS15120 | -
rxn13784_c0: RNA transcription | -> RNA transcription | cytosol | - | ARTH_RS13890 and ARTH_RS14935 and ARTH_RS12680 and ARTH_RS15150 and ARTH_RS15155 and ARTH_RS08210 and ARTH_RS07180 and ARTH_RS21150 and ARTH_RS21090 and ARTH_RS12575 | -
rxn09988_c0: alpha-N-arabinofuranosidase | 2 H2O + Arabinan -> 3 L-Arabinose | cytosol | 3.2.1.55 | ARTH_RS01170 | -
rxn00058_c0: Ferrocytochrome-c:oxygen oxidoreductase | O2 + 4 H+ + 4 Cytochrome c2+ <-> 2 H2O + 4 Cytochrome c3+ | cytosol | 1.7.2.1, 1.9.3.1 | ARTH_RS11215 or (ARTH_RS23320 and ARTH_RS11210) or ARTH_RS11175 | -
rxn05735_c0: aldehyde dehydrogenase (aminoacetaldehyde, NAD) | H2O + NAD + Aminoacetaldehyde -> NADH + Glycine + 2 H+ | cytosol | - | ARTH_RS08760 and ARTH_RS15695 and ARTH_RS17800 and ARTH_RS09415 and ARTH_RS09585 and ARTH_RS18220 and ARTH_RS18060 and ARTH_RS11955 | -
rxn12643_c0: aminopeptidase | H2O + Ala-Leu -> L-Alanine + L-Leucine | cytosol | 3.4.13.18 | (ARTH_RS14980 and ARTH_RS08075 and ARTH_RS04450) or ARTH_RS08190 or (ARTH_RS10760 and ARTH_RS12205) | -
rxn05251_c0: FACOAL170(anteiso) | ATP + CoA + fa12 -> PPi + AMP + fa12coa | cytosol | 6.2.1.3 | ARTH_RS10720 and ARTH_RS15580 and ARTH_RS10660 and ARTH_RS14990 and ARTH_RS04815 and ARTH_RS15745 and ARTH_RS19345 and ARTH_RS06105 and ARTH_RS18175 and ARTH_RS07865 | -
rxn13782_c0: Protein biosynthesis | -> Protein biosynthesis | cytosol | - | ARTH_RS11540 and ARTH_RS15115 and ARTH_RS15185 and ARTH_RS13330 and ARTH_RS15200 and ARTH_RS15110 and ARTH_RS05690 and ARTH_RS20895 and ARTH_RS12135 and ARTH_RS15040 and ARTH_RS15065 and ARTH_RS15090 and ARTH_RS14940 and ARTH_RS11525 and ARTH_RS15145 and ARTH_RS15140 and ARTH_RS12685 and ARTH_RS00740 and ARTH_RS11720 and ARTH_RS07505 and ARTH_RS12100 and ARTH_RS15085 and ARTH_RS11340 and ARTH_RS00785 and ARTH_RS07560 and ARTH_RS15020 and ARTH_RS19890 and ARTH_RS10750 and ARTH_RS12850 and ARTH_RS11370 and ARTH_RS14820 and ARTH_RS19895 and ARTH_RS14930 and ARTH_RS12095 and ARTH_RS07670 and ARTH_RS11600 and ARTH_RS15105 and ARTH_RS15100 and ARTH_RS15080 and ARTH_RS15060 and ARTH_RS06620 and ARTH_RS15030 and ARTH_RS15095 and ARTH_RS06630 and ARTH_RS12590 and ARTH_RS14950 and ARTH_RS08510 and ARTH_RS19900 and ARTH_RS20905 and ARTH_RS15075 and ARTH_RS14825 and ARTH_RS07555 and ARTH_RS06945 and ARTH_RS20890 and ARTH_RS11590 and ARTH_RS12570 and ARTH_RS12150 and ARTH_RS07275 and ARTH_RS03735 and ARTH_RS15055 and ARTH_RS15035 and ARTH_RS15025 and ARTH_RS07500 and ARTH_RS15050 and ARTH_RS06625 and ARTH_RS16005 and ARTH_RS15180 and ARTH_RS15045 and ARTH_RS14945 and ARTH_RS12815 and ARTH_RS00865 and ARTH_RS15070 | -
rxn05463_c0: Octodecanoyl-ACP:NADP+ oxidoreductase (A-specific) | NADPH + H+ + trans-Octodec-2-enoyl-ACP -> NADP + Octodecanoyl-ACP | cytosol | 1.3.1.0 | ARTH_RS10725 | -
rxn05412_c0: 4-methyl-trans-pent-2-enoyl-ACP:NADP+ oxidoreductase (A-specific) | NADPH + H+ + 4-methyl-trans-pent-2-enoyl-ACP -> NADP + 4-methyl-pentanoyl-ACP | cytosol | 1.3.1.0 | ARTH_RS10725 | -
rxn05413_c0: 4-methyl-pentanoyl-ACP:malonyl-[acyl-carrier-protein] C-acyltransferase (decarboxylating) | Malonyl-acyl-carrierprotein- + 4-methyl-pentanoyl-ACP -> CO2 + ACP + 6-methyl-3-oxo-heptanoyl-ACP | cytosol | 2.3.1.0 | ARTH_RS15005 and ARTH_RS01555 and ARTH_RS12520 and ARTH_RS12510 | -
rxn05414_c0: 6-methyl-3-oxo-heptanoyl-ACP:NADP+ oxidoreductase | NADPH + H+ + 6-methyl-3-oxo-heptanoyl-ACP <-> NADP + 6-methyl-3-hydroxy-heptanoyl-ACP | cytosol | 1.1.1.0 | ARTH_RS09240 and ARTH_RS10710 and ARTH_RS15530 and ARTH_RS05460 and ARTH_RS10100 and ARTH_RS04320 and ARTH_RS01895 and ARTH_RS10840 and ARTH_RS05275 and ARTH_RS08765 and ARTH_RS19370 and ARTH_RS09095 and ARTH_RS20065 and ARTH_RS04535 | -
rxn05428_c0: 12-methyl-trans-tridec-2-enoyl-ACP:NADP+ oxidoreductase (A-specific) | NADPH + H+ + 12-methyl-trans-tridec-2-enoyl-ACP -> NADP + 12-methyl-tridecanoyl-ACP | cytosol | 1.3.1.0 | ARTH_RS10725 | -
rxn05429_c0: 12-methyl-tridecanoyl-ACP:malonyl-[acyl-carrier-protein] C-acyltransferase (decarboxylating) | Malonyl-acyl-carrierprotein- + 12-methyl-tridecanoyl-ACP -> CO2 + ACP + 14-methyl-3-oxo-pentadecanoyl-ACP | cytosol | 2.3.1.0 | ARTH_RS15005 and ARTH_RS01555 and ARTH_RS12520 and ARTH_RS12510 | -
rxn05430_c0: 14-methyl-3-oxo-pentadecanoyl-ACP:NADP+ oxidoreductase | NADPH + H+ + 14-methyl-3-oxo-pentadecanoyl-ACP <-> NADP + 14-methyl-3-hydroxy-pentadecanoyl-ACP | cytosol | 1.1.1.0 | ARTH_RS10710 and ARTH_RS09240 and ARTH_RS15530 and ARTH_RS05460 and ARTH_RS10100 and ARTH_RS10840 and ARTH_RS01895 and ARTH_RS04320 and ARTH_RS08765 and ARTH_RS05275 and ARTH_RS19370 and ARTH_RS09095 and ARTH_RS20065 and ARTH_RS04535 | -
rxn10012_c0: acyl-CoA dehydrogenase (decanoyl-CoA) | NADH + H+ + (2E)-Decenoyl-CoA -> NAD + Decanoyl-CoA | cytosol | - | ARTH_RS10945 | -
rxn09989_c0: Maltodextrin glucosidase (dextrin) | 5 H2O + Dextrin -> 6 D-Glucose | cytosol | - | ARTH_RS04665 | -
rxn02187_c0: 2-Acetolactate methylmutase | ALCTT <-> 2-Oxo-3-hydroxyisovalerate | cytosol | 5.4.99.3 | ARTH_RS12870 | -
rxn05460_c0: 3-Oxooctodecanoyl-ACP:malonyl-[acyl-carrier-protein] C-acyltransferase (decarboxylating) | hexadecanoyl-acp + Malonyl-acyl-carrierprotein- -> CO2 + ACP + 3-Oxooctodecanoyl-ACP | cytosol | 2.3.1.0 | ARTH_RS15005 and ARTH_RS01555 and ARTH_RS12520 and ARTH_RS12510 | -
rxn05461_c0: 3-Hydroxyoctodecanoyl-ACP:NADP+ oxidoreductase | NADPH + H+ + 3-Oxooctodecanoyl-ACP <-> NADP + 3-Hydroxyoctodecanoyl-ACP | cytosol | 1.1.1.0 | ARTH_RS10710 and ARTH_RS09240 and ARTH_RS15530 and ARTH_RS05460 and ARTH_RS10100 and ARTH_RS10840 and ARTH_RS01895 and ARTH_RS04320 and ARTH_RS08765 and ARTH_RS05275 and ARTH_RS19370 and ARTH_RS09095 and ARTH_RS20065 and ARTH_RS04535 | -
rxn10313_c0: isopentadecanoyl-lipoteichoic acid synthesis (n=24), linked, N-acetylglucosamine substituted | 24 UDP-N-acetylglucosamine + Isopentadecanoyllipoteichoic acid (n=24), linked, unsubstituted <-> 24 UDP + Isopentadecanoyllipoteichoic acid (n=24), linked, N-acetyl-D-glucosamine | cytosol | 2.7.8.- | ARTH_RS13275 | -
rxn04132_c0: rxn04132 | H2O + 5-Hydroxyisourate -> CO2 + H+ + (R)-Allantoin | cytosol | - | - | -
rxn03932_c0: ATP:5-dehydro-2-deoxy-D-gluconate 6-phosphotransferase | ATP + DKH <-> ADP + H+ + DKHP | cytosol | - | ARTH_RS04290 and ARTH_RS04215 | -
rxn05902_c0: sulphite reductase | 3 H2O + H2S + 3 Oxidizedferredoxin <-> 6 H+ + Sulfite + 3 Reducedferredoxin | cytosol | 1.8.7.1 | ARTH_RS15880 | -
rxn10310_c0: isoheptadecanoyl-lipoteichoic acid synthesis (n=24), linked, N-acetylglucosamine substituted | 24 UDP-N-acetylglucosamine + Isoheptadecanoyllipoteichoic acid (n=24), linked, unsubstituted <-> 24 UDP + Isoheptadecanoyllipoteichoic acid (n=24), linked, N-acetyl-D-glucosamine | cytosol | 2.7.8.- | ARTH_RS13275 | -
rxn05247_c0: FACOAL140(ISO) | ATP + CoA + fa1 -> PPi + AMP + fa1coa | cytosol | 6.2.1.3 | ARTH_RS10720 and ARTH_RS15580 and ARTH_RS10660 and ARTH_RS04815 and ARTH_RS14990 and ARTH_RS15745 and ARTH_RS19345 and ARTH_RS06105 and ARTH_RS18175 and ARTH_RS07865 | -
rxn00743_c0: Glycerone phosphate phosphohydrolase (alkaline optimum) | H2O + Glycerone-phosphate -> Phosphate + Glycerone | cytosol | 3.1.3.1, 3.1.3.2 | ARTH_RS21605 and ARTH_RS22635 and ARTH_RS22095 | -
rxn05252_c0: FACOAL170(ISO) | ATP + CoA + fa11 -> PPi + AMP + fa11coa | cytosol | 6.2.1.3 | ARTH_RS10720 and ARTH_RS15580 and ARTH_RS10660 and ARTH_RS14990 and ARTH_RS04815 and ARTH_RS15745 and ARTH_RS19345 and ARTH_RS06105 and ARTH_RS18175 and ARTH_RS07865 | -
rxn10309_c0: stearoyl-lipoteichoic acid synthesis (n=24), linked, N-acetylglucosamine substituted | 24 UDP-N-acetylglucosamine + Stearoyllipoteichoic acid (n=24), linked, unsubstituted <-> 24 UDP + Stearoyllipoteichoic acid (n=24), linked, N-acetyl-D-glucosamine | cytosol | 2.7.8.- | ARTH_RS13275 | -
rxn05249_c0: FACOAL150(ISO) | ATP + CoA + fa3 -> PPi + AMP + fa3coa | cytosol | 6.2.1.3 | ARTH_RS10720 and ARTH_RS15580 and ARTH_RS10660 and ARTH_RS14990 and ARTH_RS04815 and ARTH_RS15745 and ARTH_RS19345 and ARTH_RS06105 and ARTH_RS18175 and ARTH_RS07865 | -
rxn01241_c0: Dihydrolipoamide:NAD+ oxidoreductase | NAD + Dihydrolipoamide <-> NADH + H+ + Lipoamide | cytosol | 1.8.1.4 | (ARTH_RS21620 and ARTH_RS22110 and ARTH_RS08185 and ARTH_RS22650) or ARTH_RS06415 | -
rxn10315_c0: isohexadecanoyl-lipoteichoic acid synthesis (n=24), linked, N-acetylglucosamine substituted | 24 UDP-N-acetylglucosamine + Isohexadecanoyllipoteichoic acid (n=24), linked, unsubstituted <-> 24 UDP + Isohexadecanoyllipoteichoic acid (n=24), linked, N-acetyl-D-glucosamine | cytosol | 2.7.8.- | ARTH_RS13275 | -
rxn00608_c0: 6-phospho-beta-D-glucosyl-(1->4)-D-glucose 6-phosphoglucohydrolase | H2O + cellobiose 6-phoshate -> D-Glucose + D-glucose-6-phosphate | cytosol | 3.2.1.86 | ARTH_RS09570 and ARTH_RS14725 | -
rxn05740_c0: 1,4-alpha-glucan-branching enzyme | Phosphate + Glycogen <-> Glucose-1-phosphate + glycogen(n-1) | cytosol | - | ARTH_RS03765 | -
rxn10013_c0: acyl-CoA dehydrogenase (dodecanoyl-CoA) | NADH + H+ + (2E)-Dodecenoyl-CoA -> NAD + Lauroyl-CoA | cytosol | - | ARTH_RS10945 | -
rxn04133_c0: rxn04133 | H2O + 5-Hydroxyisourate -> CO2 + H+ + Allantoin | cytosol | - | - | -
rxn01748_c0: Allantoin amidohydrolase | H2O + Allantoin <-> Allantoate | cytosol | 3.5.2.5 | ARTH_RS18710 | -
rxn00231_c0: Acetamide amidohydrolase | H2O + Acetamide -> NH3 + Acetate | cytosol | 3.5.1.4 | ARTH_RS03745 | -
rxn10308_c0: myristoyl-lipoteichoic acid synthesis (n=24), linked, N-acetylglucosamine substituted | 24 UDP-N-acetylglucosamine + Myristoyllipoteichoic acid (n=24), linked, unsubstituted <-> 24 UDP + Myristoyllipoteichoic acid (n=24), linked, N-acetyl-D-glucosamine | cytosol | 2.7.8.- | ARTH_RS13275 | -
rxn01923_c0: 2-Methylpropanoyl-CoA:oxygen 2,3-oxidoreductase | O2 + 2 Isobutyryl-CoA -> 2 H2O + 2 Methacrylyl-CoA | cytosol | 1.3.99.2 | ARTH_RS20015 | -
rxn10312_c0: isotetradecanoyl-lipoteichoic acid synthesis (n=24), linked, N-acetylglucosamine substituted | 24 UDP-N-acetylglucosamine + Isotetradecanoyllipoteichoic acid (n=24), linked, unsubstituted <-> 24 UDP + Isotetradecanoyllipoteichoic acid (n=24), linked, N-acetyl-D-glucosamine | cytosol | 2.7.8.- | ARTH_RS13275 | -
rxn10211_c0: palmitoyl-1-acylglycerol-3-phosphate O-acyltransferase | Palmitoyl-CoA + 1-hexadecanoyl-sn-glycerol 3-phosphate -> CoA + 1,2-dihexadecanoyl-sn-glycerol 3-phosphate | cytosol | 2.3.1.51 | ARTH_RS12755 and ARTH_RS07810 and ARTH_RS07890 and ARTH_RS06750 and ARTH_RS10520 | -
rxn00125_c0: S-Adenosyl-L-methionine hydrolase | H+ + 5-Methylthioadenosine + L-Homoserine -> H2O + S-Adenosyl-L-methionine | cytosol | 3.3.1.2 | - | -
rxn11944_c0: Methyltransferase | S-Adenosyl-L-methionine + Tetrahydropteroyltri-L-glutamate -> S-Adenosyl-homocysteine + H+ + 5-Methyltetrahydropteroyltri-L-glutamate | cytosol | 2.1.1.- | ARTH_RS11965 | -
rxn12224_c0: 2-octaprenyl-6-methoxyphenol hydroxylase | O2 + 2-Octaprenyl-6-methoxyphenol -> H2O + 2-Octaprenyl-6-methoxy-1,4-benzoquinone | cytosol | - | - | -
rxn12225_c0: 2-octaprenylphenol hydroxylase | O2 + 2 2-Octaprenylphenol -> 2 2-Octaprenyl-6-hydroxyphenol | cytosol | - | - | -
rxn07438_c0: peptide-methionine:thioredoxin-disulfide S-oxidoreductase | H2O + trdox + Peptide-L-methionine <-> trdrd + Peptide-L-methionine (R)-S-oxide | cytosol | 1.8.4.12 | ARTH_RS08430 | -
rxn09296_c0: hydrogen peroxide reductase (thioredoxin) | H2O2 + trdrd -> 2 H2O + trdox | cytosol | 1.11.1.- | ARTH_RS21115 and ARTH_RS15590 and ARTH_RS19435 and ARTH_RS07210 | -
rxn02185_c0: 2-Acetolactate pyruvate-lyase (carboxylating) | TPP + ALCTT <-> Pyruvate + 2-Hydroxyethyl-ThPP | cytosol | 2.2.1.6 | ARTH_RS12880 and ARTH_RS12875 | -
rxn01151_c0: 3-deoxy-D-manno-octulosonate D-arabinose-lyase (pyruvate-forming) | Pyruvate + D-Arabinose -> KDO | cytosol | 4.1.2.23 | - | -
rxn03194_c0: (S)-2-Aceto-2-hydroxybutanoate pyruvate-lyase (carboxylating) | 2-Oxobutyrate + 2-Hydroxyethyl-ThPP <-> TPP + 2-Aceto-2-hydroxybutanoate | cytosol | 2.2.1.6 | ARTH_RS12880 and ARTH_RS12875 | -